Phenylalanine metabolism - Acanthamoeba castellanii
KEGG pathway acan00360
Organism: Acanthamoeba castellanii (Eukaryotes > Protists > Amoebozoa > Acanthamoeba)
Genes are placed on KEGG's reference pathway by orthology. The organism may not use every step.
Class: Metabolism > Amino acid metabolism

Reactions
  (3S)-3-Hydroxyadipyl-CoA => 3-Oxoadipyl-CoA. (3S)-3-Hydroxyadipyl-CoA + NAD+ <=> 3-Oxoadipyl-CoA + NADH + H+ (R06941, EC 1.1.1.157). Catalysed by 3-hydroxybutyryl-CoA dehydrogenase: ACA1_384840.
  Phenylpyruvate <=> L-Phenylalanine. L-Phenylalanine + 2-Oxoglutarate <=> Phenylpyruvate + L-Glutamate (R00694, EC 2.6.1.1, 2.6.1.5, 2.6.1.9). Catalysed by tyrosine aminotransferase: ACA1_382280; histidinol-phosphate aminotransferase: ACA1_184770; aspartate aminotransferase, cytoplasmic: ACA1_155560, ACA1_350820; aspartate aminotransferase, mitochondrial: ACA1_119240, ACA1_276210.
  Phenylpyruvate => 2-Hydroxyphenylacetate. Phenylpyruvate + Oxygen <=> 2-Hydroxyphenylacetate + CO2 (R01372, EC 1.13.11.27). Catalysed by 4-hydroxyphenylpyruvate dioxygenase: ACA1_290240.
  2-Phenylacetamide => Phenylacetic acid. 2-Phenylacetamide + H2O <=> Phenylacetic acid + Ammonia (R02540, EC 3.5.1.4). Catalysed by amidase: ACA1_063690.
  Phenethylamine <=> Phenylacetaldehyde. Phenethylamine + Oxygen + H2O <=> Phenylacetaldehyde + Ammonia + Hydrogen peroxide (R02613, EC 1.4.3.4). Catalysed by monoamine oxidase: ACA1_075370, ACA1_097590, ACA1_396420.
  L-Phenylalanine => L-Tyrosine. Tetrahydrobiopterin + L-Phenylalanine + Oxygen <=> Dihydrobiopterin + L-Tyrosine + H2O (R01795, EC 1.14.16.1). Catalysed by phenylalanine-4-hydroxylase: ACA1_051550.
